A KEGG organism pathway
Organism: Celeribacter indicus (Prokaryotes > Bacteria > Alphaproteobacteria > Celeribacter)
The steps and any description are KEGG's general ones. This genome's genes are matched to them by orthology.

[Reaction sequence 1 (genes listed for only part of it)]
1) Acetyl-CoA => Pyruvate. Reaction R01196 or R10866. No gene is listed for this step.
2) Pyruvate => Phosphoenolpyruvate. ATP + Pyruvate + H2O <=> AMP + Phosphoenolpyruvate + Orthophosphate (R00199, EC 2.7.9.2). Catalysed by pyruvate, water dikinase: P73_0468. Alternatively: ATP + Pyruvate + Orthophosphate <=> AMP + Phosphoenolpyruvate + Diphosphate (R00206, EC 2.7.9.1). Catalysed by pyruvate, orthophosphate dikinase: P73_3477.
3) Phosphoenolpyruvate => Oxaloacetate. Orthophosphate + Oxaloacetate <=> H2O + Phosphoenolpyruvate + CO2 (R00345, EC 4.1.1.31). Catalysed by phosphoenolpyruvate carboxylase: P73_3952.
Alternative to steps 2-3: Pyruvate => Oxaloacetate. ATP + Pyruvate + HCO3- <=> ADP + Orthophosphate + Oxaloacetate (R00344, EC 6.4.1.1). Catalysed by pyruvate carboxylase: P73_3225.
4) Oxaloacetate => (S)-Malate. (S)-Malate + NAD+ <=> Oxaloacetate + NADH + H+ (R00342, EC 1.1.1.37). Catalysed by malate dehydrogenase: P73_3870.
5) (S)-Malate <=> Fumarate. (S)-Malate <=> Fumarate + H2O (R01082, EC 4.2.1.2). Catalysed by fumarate hydratase, class II: fumC (P73_2498).
6) Fumarate <=> Succinate. Quinone + Succinate <=> Hydroquinone + Fumarate (R02164, EC 1.3.5.1). Catalysed by succinate dehydrogenase flavoprotein subunit: sdhA (P73_3862); succinate dehydrogenase iron-sulfur subunit: sdhB (P73_3860); succinate dehydrogenase cytochrome b subunit: P73_3864; succinate dehydrogenase membrane anchor subunit: P73_3863.
7) Succinate => Succinyl-CoA. ATP + Succinate + CoA <=> ADP + Orthophosphate + Succinyl-CoA (R00405, EC 6.2.1.5). Catalysed by succinyl-CoA synthetase alpha subunit: P73_3873; succinyl-CoA synthetase beta subunit: sucC (P73_3872).
8) Succinyl-CoA => 2-Oxoglutarate. Reaction R01197. No gene is listed for this step.
9) 2-Oxoglutarate => Isocitrate. Isocitrate + NADP+ <=> 2-Oxoglutarate + CO2 + NADPH + H+ (R00267, EC 1.1.1.42). Catalysed by isocitrate dehydrogenase: P73_1481, P73_2209.
10) Isocitrate => cis-Aconitate. Isocitrate <=> cis-Aconitate + H2O (R01900, EC 4.2.1.3). Catalysed by aconitate hydratase: P73_1633.
11) cis-Aconitate => Citrate. Citrate <=> cis-Aconitate + H2O (R01325, EC 4.2.1.3). Catalysed by aconitate hydratase: P73_1633.
12) Citrate => (3S)-Citryl-CoA. Reaction R01322. No gene is listed for this step.
13) (3S)-Citryl-CoA => Oxaloacetate + Acetyl-CoA. Reaction R00354. No gene is listed for this step.

[Further reactions]
Acetyl-CoA => Malonyl-CoA. ATP + Acetyl-CoA + HCO3- <=> ADP + Orthophosphate + Malonyl-CoA (R00742, EC 6.4.1.2). Catalysed by acetyl-CoA carboxylase, biotin carboxylase subunit: P73_3032; acetyl-CoA carboxylase carboxyl transferase subunit alpha: P73_4244; acetyl-CoA carboxylase carboxyl transferase subunit beta: P73_0540; acetyl-CoA carboxylase biotin carboxyl carrier protein: P73_3031.
(S)-Methylmalonyl-CoA => (R)-Methylmalonyl-CoA. (R)-Methylmalonyl-CoA <=> (S)-Methylmalonyl-CoA (R02765, EC 5.1.99.1). Catalysed by methylmalonyl-CoA/ethylmalonyl-CoA epimerase: P73_3604.
(R)-Methylmalonyl-CoA <=> Succinyl-CoA (R00833, EC 5.4.99.2). Catalysed by methylmalonyl-CoA mutase: P73_3368.
L-Malyl-CoA <=> Acetyl-CoA + Glyoxylate (R00473, EC 4.1.3.24). Catalysed by malyl-CoA/(S)-citramalyl-CoA lyase: P73_4243, P73_3958.
Propanoyl-CoA => L-erythro-3-Methylmalyl-CoA. Propanoyl-CoA + Glyoxylate <=> L-erythro-3-Methylmalyl-CoA (R00934, EC 4.1.3.24). Catalysed by malyl-CoA/(S)-citramalyl-CoA lyase: P73_4243, P73_3958.
L-erythro-3-Methylmalyl-CoA => 2-Methylfumaryl-CoA. L-erythro-3-Methylmalyl-CoA <=> 2-Methylfumaryl-CoA + H2O (R05076, EC 4.2.1.148). Catalysed by 2-methylfumaryl-CoA hydratase: P73_3865.
(3S)-Citramalyl-CoA <=> Acetyl-CoA + Pyruvate (R00237, EC 4.1.3.25). Catalysed by malyl-CoA/(S)-citramalyl-CoA lyase: P73_4243, P73_3958.
Acetoacetyl-CoA => Acetyl-CoA. 2 Acetyl-CoA <=> CoA + Acetoacetyl-CoA (R00238, EC 2.3.1.9). Catalysed by acetyl-CoA C-acetyltransferase: P73_4255, P73_0893.
10-Formyltetrahydrofolate => 5,10-Methenyltetrahydrofolate. 5,10-Methenyltetrahydrofolate + H2O <=> 10-Formyltetrahydrofolate + H+ (R01655, EC 3.5.4.9). Catalysed by methylenetetrahydrofolate dehydrogenase (NADP+) / methenyltetrahydrofolate cyclohydrolase: P73_0127, P73_1202, P73_3954, P73_4395.
5,10-Methenyltetrahydrofolate => 5,10-Methylenetetrahydrofolate. 5,10-Methylenetetrahydrofolate + NADP+ <=> 5,10-Methenyltetrahydrofolate + NADPH (R01220, EC 1.5.1.5). Catalysed by methylenetetrahydrofolate dehydrogenase (NADP+) / methenyltetrahydrofolate cyclohydrolase: P73_0127, P73_1202, P73_3954, P73_4395.
5,10-Methylenetetrahydrofolate => 5-Methyltetrahydrofolate. 5-Methyltetrahydrofolate + NAD+ <=> 5,10-Methylenetetrahydrofolate + NADH + H+ (R07168, EC 1.5.1.54). Catalysed by methylenetetrahydrofolate reductase (NADH): P73_3969, P73_1277.
Acetyl phosphate <=> Acetate. ATP + Acetate <=> ADP + Acetyl phosphate (R00315, EC 2.7.2.1). Catalysed by acetate kinase: P73_4325.
Acetate => Acetyl-CoA. ATP + Acetate + CoA <=> AMP + Diphosphate + Acetyl-CoA (R00235, EC 6.2.1.1). Catalysed by acetyl-CoA synthetase: P73_3017, P73_3897.

The pathway described above: Carbon fixation pathways in prokaryotes - Celeribacter indicus
KEGG pathway cid00720
Class: Metabolism > Energy metabolism
